Gut microbiome atlas model msp_0354: Synthesis and degradation of ketone bodies
Organism: unclassified Christensenellaceae-Catabacteriaceae (metagenomic species pangenome msp_0354)
3 reactions.
The model file names no subsystems; reactions are grouped by the subsystem or pathway that their identifiers have in BiGG, VMH, KEGG or MetaCyc, so a group may be only a fragment of its pathway.

1. (S)-3-Hydroxy-3-methylglutaryl-CoA acetoacetate-lyase (rxn00991), EC 4.1.3.4
   HMG-CoA <=> Acetyl-CoA + Acetoacetate  (cytosol)

2. Succinyl-CoA:3-oxo-acid CoA-transferase (rxn00290), EC 2.8.3.5
   Succinyl-CoA + Acetoacetate <=> Succinate + Acetoacetyl-CoA  (cytosol)

3. (R)-3-Hydroxybutanoate:NAD+ oxidoreductase (rxn00992), EC 1.1.1.30
   NAD + (R)-3-Hydroxybutanoate <=> NADH + H+ + Acetoacetate  (cytosol)